sinapate ester biosynthesis

Organism: Zea mays HP301
Source: MaizeGDB_E2P2_HP301 E2P2 pathway table (computationally predicted pathway/genome database)

Identifier: PWY-3301
Pathway class: Cinnamate Biosynthesis
Linked pathways: sinapate -> ferulate and sinapate biosynthesis -> free phenylpropanoid acid biosynthesis
Evidence in the reference record: experimental
References: PMID 8972602, 11080303, 8382030, 15053762, 9880351, 11080161, 0009618461

Summary (from the reference record of this pathway):
General information: Sinapoylesters (sinapoylmalate, sinapoylcholine) have been found predominantly in the Brassicaceae family, where those esters are among the major soluble phenylpropanoid metabolites to be accumulated [PMID 8972602]. While the function of sinapoylcholine as such is not yet elucidated, sinapoylmalate has been found to act as an UV-B protectant in vegetative plant tissues [PMID 11080303]. It has been established that each of the sinapoyl esters are produced and utilized at different times in the course of the plant's development. During the germination of the seeds the formation of sinapoylglucose and sinapoylcholine prevails, which is reflected by the fact that most crucifer seeds are especially rich of sinapoylcholine (sinapine) [PMID 8382030]. The sinapine esterase hydrolyzes sinapine producing sinapate and choline which has been proposed to be needed for the biosynthesis of phosphatidylcholine (choline biosynthesis III) in the growing seedlings. In this development stage the seedlings use the released sinapate to produce sinapoylmalate via the intermediate sinapoylglucose [PMID 8972602] to increase UV-B tolerance. Sinapoylmalate is not produced under light limiting conditions, implicating that a light factor may be required for the final assembly of the compound [PMID 9880351]. This finding fits in the role and timed appearance of sinapoylmalate. Indeed, dark-grown seedlings contain considerably less sinapoylmalate and accumulate another sinapate ester, 1,2-disinapoylglucose instead. This has been discussed as a 'disproportionation' reaction to channel 1-sinapoylglucose towards diverse metabolic products in response to developmental circumstances. It has been shown that the biosynthesis and deposition of sinapate esters takes place in the vacuole, whereas the energy rich compound sinapoylglucose is probably formed in the cytosol. Sinapoylmalate has also been found to be accumulated in the adaxial surface of the leaves, suggesting the possibility of a transportation step between biosynthesis and accumulation of sinapate esters [PMID 9880351]. Special information: The sinapate ester pathway is governed by five enzymes, which appear to be transcriptional regulated in response to seed and seedling development. It has been proposed that the transcriptional control of the glucosyltransferase and sinapoyltransferases link sinapate to the sinapate ester pathway in a coordinated manner [PMID 15053762]. However, how the sinapate ester pathway is actually regulated is still a matter of debate. Based on results with a mutant line of Arabidopsis thaliana with enhanced expression of the gene encoding cinnamate 4-hydroxylase (C4H) coinciding with a increased production of sinapate esters, the C4H was proposed to be the rate-limiting step of this pathway [PMID 11080161]. This enzyme catalyzes the first step in the phenylpropanoid acid biosynthetic sequence leading to sinapic acid, the direct precursor for the sinapate esters. This sequence is also involved in the biosynthesis of syringyl lignin, where the ferulate-5-hydroxylase (F5H) catalyzing the final step to sinapate, is considered as a rate-limiting step [PMID 0009618461]. Consequently, this enzyme was proposed to be regulatory for the sinapate ester biosynthesis as well. However, Ruegger and coworkers [PMID 9880351] could demonstrate that, while F5H is regulatory involved in the making of syringyl lignin its role in sinapate ester biosynthesis is different. The results of this work point out either a more upstream transcriptional regulation excluding the phenylpropanoid acid pathway or a regulation which may be posttranscriptional in nature. Sinapoylesters are considered as antinutritive compounds, contributing to bitter taste, forming complexes with proteins during oil refining, and overall diminishing the value of seeds for human purposes. Special attention within this area is given to the prime model plant Arabidopsis thaliana, where the pathway has already been investigated on the molecular level [PMID 15053762].

Steps:
1. 1-O-sinapoyl-β-D-glucose + choline => O-sinapoylcholine + D-glucopyranose (EC 2.3.1.91; 2.3.1.91-RXN)
   enzyme: sinapoylglucose--choline O-sinapoyltransferase, encoded by Zm00027ab310850
   follows step 3
2. H2O + O-sinapoylcholine => H+ + choline + sinapate (EC 3.1.1.49; SINAPINE-ESTERASE-RXN)
   enzyme: sinapine esterase, encoded by Zm00027ab029470, Zm00027ab029580, Zm00027ab064830, Zm00027ab122110, Zm00027ab160430, Zm00027ab160470, Zm00027ab160480, Zm00027ab160500, Zm00027ab160510, Zm00027ab160520, Zm00027ab163990, Zm00027ab227690, Zm00027ab276230, Zm00027ab333920, Zm00027ab343270, Zm00027ab343310, Zm00027ab363080, Zm00027ab364410
3. UDP-α-D-glucose + sinapate => 1-O-sinapoyl-β-D-glucose + UDP (EC 2.4.1.120; SINAPATE-1-GLUCOSYLTRANSFERASE-RXN)
   no enzyme is linked to this step in the database
4. 2 1-O-sinapoyl-β-D-glucose => 1,2-di-O-sinapoyl-β-D-glucose + D-glucopyranose (EC 2.3.1.103; 2.3.1.103-RXN)
   no enzyme is linked to this step in the database
5. 1-O-sinapoyl-β-D-glucose + (S)-malate => sinapoyl-(S)-malate + D-glucopyranose (EC 2.3.1.92; 2.3.1.92-RXN)
   no enzyme is linked to this step in the database
   follows step 3

Genes (19): Zm00027ab310850, Zm00027ab029470, Zm00027ab029580, Zm00027ab064830, Zm00027ab122110, Zm00027ab160430, Zm00027ab160470, Zm00027ab160480, Zm00027ab160500, Zm00027ab160510, Zm00027ab160520, Zm00027ab163990, Zm00027ab227690, Zm00027ab276230, Zm00027ab333920, Zm00027ab343270, Zm00027ab343310, Zm00027ab363080, Zm00027ab364410
